Pathway: Pantothenate and CoA biosynthesis - Syntrophobotulus glycolicus
KEGG pathway sgy00770
Organism: Syntrophobotulus glycolicus (Prokaryotes > Bacteria > Clostridia > Syntrophobotulus)
Genes are placed on KEGG's reference pathway by orthology. The organism may not use every step.
Class: Metabolism > Metabolism of cofactors and vitamins

Pantothenate biosynthesis, valine/L-aspartate => pantothenate (module M00119, complete in this genome)
1) L-Valine <=> 3-Methyl-2-oxobutanoic acid. L-Valine + 2-Oxoglutarate <=> 3-Methyl-2-oxobutanoic acid + L-Glutamate (R01214, EC 2.6.1.42). Catalysed by branched-chain amino acid aminotransferase: Sgly_2160.
2) 3-Methyl-2-oxobutanoic acid => 2-Dehydropantoate. 5,10-Methylenetetrahydrofolate + 3-Methyl-2-oxobutanoic acid + H2O <=> Tetrahydrofolate + 2-Dehydropantoate (R01226, EC 2.1.2.11). Catalysed by 3-methyl-2-oxobutanoate hydroxymethyltransferase: Sgly_2069.
3) 2-Dehydropantoate <=> (R)-Pantoate. (R)-Pantoate + NADP+ <=> 2-Dehydropantoate + NADPH + H+ (R02472, EC 1.1.1.169). Catalysed by 2-dehydropantoate 2-reductase: Sgly_1634.
4) New starting compound: L-Aspartate => beta-Alanine. L-Aspartate <=> beta-Alanine + CO2 (R00489, EC 4.1.1.11). Catalysed by aspartate 1-decarboxylase: Sgly_0220.
5) (R)-Pantoate + beta-Alanine => Pantothenate. ATP + (R)-Pantoate + beta-Alanine <=> AMP + Diphosphate + Pantothenate (R02473, EC 6.3.2.1). Catalysed by pantoate--beta-alanine ligase: Sgly_0219.

Coenzyme A biosynthesis, pantothenate => CoA (module M00120, complete in this genome)
1) Pantothenate => D-4'-Phosphopantothenate. ATP + Pantothenate <=> ADP + D-4'-Phosphopantothenate (R03018, EC 2.7.1.33). Catalysed by type III pantothenate kinase: Sgly_0224.
2) D-4'-Phosphopantothenate => (R)-4'-Phosphopantothenoyl-L-cysteine. CTP + D-4'-Phosphopantothenate + L-Cysteine <=> CMP + Diphosphate + (R)-4'-Phosphopantothenoyl-L-cysteine (R04231, EC 6.3.2.5). Catalysed by phosphopantothenoylcysteine decarboxylase / phosphopantothenate---cysteine ligase: Sgly_0694.
3) (R)-4'-Phosphopantothenoyl-L-cysteine => Pantetheine 4'-phosphate. (R)-4'-Phosphopantothenoyl-L-cysteine <=> Pantetheine 4'-phosphate + CO2 (R03269, EC 4.1.1.36). Catalysed by phosphopantothenoylcysteine decarboxylase / phosphopantothenate---cysteine ligase: Sgly_0694.
4) Pantetheine 4'-phosphate <=> Dephospho-CoA. ATP + Pantetheine 4'-phosphate <=> Diphosphate + Dephospho-CoA (R03035, EC 2.7.7.3). Catalysed by pantetheine-phosphate adenylyltransferase: Sgly_1744.
5) Dephospho-CoA => CoA. ATP + Dephospho-CoA <=> ADP + CoA (R00130, EC 2.7.1.24). Catalysed by dephospho-CoA kinase: Sgly_2164.

Further reactions
3-Aminopropanal => beta-Alanine. 3-Aminopropanal + NAD+ + H2O <=> beta-Alanine + NADH + H+ (R00904, EC 1.2.1.3). Catalysed by aldehyde dehydrogenase (NAD+): Sgly_1138.
CoA + Apo-[acyl-carrier protein] => Acyl-carrier protein + Adenosine 3',5'-bisphosphate. CoA + Apo-[acyl-carrier protein] <=> Adenosine 3',5'-bisphosphate + Acyl-carrier protein (R01625, EC 2.7.8.7). Catalysed by holo-[acyl-carrier protein] synthase: Sgly_2705.
Pyruvate => (S)-2-Acetolactate. (S)-2-Acetolactate + CO2 <=> 2 Pyruvate (R00226, EC 2.2.1.6). Catalysed by acetolactate synthase I/II/III large subunit: Sgly_2112, Sgly_2158, Sgly_3092; acetolactate synthase I/III small subunit: Sgly_2111, Sgly_2157.
(S)-2-Acetolactate => (R)-2,3-Dihydroxy-3-methylbutanoate. (R)-2,3-Dihydroxy-3-methylbutanoate + NADP+ <=> (S)-2-Acetolactate + NADPH + H+ (R04439, EC 1.1.1.86). Catalysed by ketol-acid reductoisomerase: Sgly_2156.
(R)-2,3-Dihydroxy-3-methylbutanoate => 3-Methyl-2-oxobutanoic acid. (R)-2,3-Dihydroxy-3-methylbutanoate <=> 3-Methyl-2-oxobutanoic acid + H2O (R04441, EC 4.2.1.9). Catalysed by dihydroxy-acid dehydratase: Sgly_2159.
5,6-Dihydrouracil <=> Uracil. 5,6-Dihydrouracil + NAD+ <=> Uracil + NADH + H+ (R00977, EC 1.3.1.1). Catalysed by dihydropyrimidine dehydrogenase (NAD+) subunit PreA: Sgly_1379.
5,6-Dihydrouracil => 3-Ureidopropionate. 5,6-Dihydrouracil + H2O <=> 3-Ureidopropionate (R02269, EC 3.5.2.2). Catalysed by dihydropyrimidinase: Sgly_1378.
Pantetheine => Pantetheine 4'-phosphate. ATP + Pantetheine <=> ADP + Pantetheine 4'-phosphate (R02971, EC 2.7.1.33). Catalysed by type III pantothenate kinase: Sgly_0224.
N-((R)-Pantothenoyl)-L-cysteine => (R)-4'-Phosphopantothenoyl-L-cysteine. ATP + N-((R)-Pantothenoyl)-L-cysteine <=> ADP + (R)-4'-Phosphopantothenoyl-L-cysteine (R04391, EC 2.7.1.33). Catalysed by type III pantothenate kinase: Sgly_0224.

Modules complete in this genome
Valine/isoleucine biosynthesis, pyruvate => valine / 2-oxobutanoate => isoleucine (M00019)
Pantothenate biosynthesis, valine/L-aspartate => pantothenate (M00119)
Coenzyme A biosynthesis, pantothenate => CoA (M00120)
